One subsystem of AGORA2 Streptococcus parauberis KRS 02109, a genome-scale metabolic model of Streptococcus parauberis KRS 02109, version 2.01: 13 reactions and 18 genes.

reaction | equation | compartment | EC | gene rule | PMID
6-phospho-beta-galactosidase | H2O + Lactose 6-phosphate <-> 6-Phospho-D-galactose + D-glucose | cytosol | 3.2.1.85 | - | -
6-phospho-beta-galactosidase | H2O + Lactose 6-phosphate <-> 6-Phospho-D-galactose + beta D-glucose | cytosol | 3.2.1.85 | WP_003106745.1 or SPJ2_RS02675 | -
galactose-6-phosphate isomerase | 6-Phospho-D-galactose <-> D-Tagatose 6-phosphate | cytosol | 5.3.1.26 | SPJ2_RS02645 or SPJ2_RS02650 | -
3-Ketolactose galactohydrolase | 3-Ketolactose + H2O <-> 3-Keto-beta-D-galactose + beta D-glucose | cytosol | - | WP_003106442.1 or SPJ2_RS01440 | -
2-dehydro-3-deoxy-6-phosphogalactonate aldolase | 2-Dehydro-3-deoxy-D-galactonate 6-phosphate <-> Glyceraldehyde 3-phosphate + Pyruvate | cytosol | 4.1.2.21 | SPJ2_RS02775 or WP_003104931.1 | -
Tagatose-bisphosphate aldolase | D-Tagatose 1,6-biphosphate <-> Dihydroxyacetone phosphate + Glyceraldehyde 3-phosphate | cytosol | 4.1.2.40 | SPJ2_RS01430 or SPJ2_RS02660 | -
b-galactosidase | H2O + Lactose -> D-Galactose + D-glucose | cytosol | 3.2.1.23 | (SPJ2_RS01440 or WP_003106442.1) or (SPJ2_RS01440 or WP_003106442.1) | -
Galactokinase | ATP + D-Galactose -> ADP + D-galactopyranose 1-phosphate + H+ | cytosol | 2.7.1.6 | WP_004235285.1 or SPJ2_RS06235 | -
Galactose-1-Phosphate Uridylyltransferase | D-galactopyranose 1-phosphate + H+ + UTP <-> Diphosphate + UDP-D-galactose(2-) | cytosol | 2.7.7.10, 2.7.7.64 | WP_003103637.1 or SPJ2_RS06230 | -
UDPglucose 4-Epimerase | UDPglucose <-> UDP-D-galactose(2-) | cytosol | 5.1.3.2 | SPJ2_RS06225 | -
UDPglucose-Hexose-1-Phosphate Uridylyltransferase | D-galactopyranose 1-phosphate + UDPglucose <-> D-Glucose 1-phosphate + UDP-D-galactose(2-) | cytosol | 2.7.7.12 | - | -
UTP-Glucose-1-Phosphate Uridylyltransferase | D-Glucose 1-phosphate + H+ + UTP <-> Diphosphate + UDPglucose | cytosol | 2.7.7.9 | SPJ2_RS09105 or WP_003103063.1 | -
1,4-Lactone hydroxyacylhydrolase | 1,4-Lactone + H2O <-> 4-Hydroxyacid + H+ | cytosol | - | WP_003105422.1 | -

Genes: WP_003106745.1, SPJ2_RS02675, SPJ2_RS02775, WP_003104931.1, SPJ2_RS02645, SPJ2_RS02650, WP_004235285.1, SPJ2_RS06235, WP_003103637.1, SPJ2_RS06230, SPJ2_RS09105, WP_003103063.1, WP_003106442.1, SPJ2_RS01440, WP_003105422.1, SPJ2_RS01430, SPJ2_RS02660, SPJ2_RS06225

Subsystem: Galactose metabolism